1-deoxy-D-xylulose 5-phosphate biosynthesis in [Collinsella] massiliensis

Class: Metabolic intermediate biosynthesis. Proteins placed by automatic annotation (unreviewed entries).

Other members. Genes: B5G02_04970 (A0A1Y3Y044)
